L-kynurenine degradation in Aspergillus heteromorphus CBS 117.55

Class: Amino-acid degradation. Proteins placed by automatic annotation (unreviewed entries).

Sub-pathway: L-alanine and anthranilate from L-kynurenine
Step 1 of 1: kynureninase (EC 3.7.1.3). Genes: BNA5 (BO70DRAFT_431444, A0A317VKE5), BNA5 (BO70DRAFT_360400, A0A317WRK0)
  L-kynurenine + H2O = anthranilate + L-alanine + H(+) [RHEA:16813]
  3-hydroxy-L-kynurenine + H2O = 3-hydroxyanthranilate + L-alanine + H(+) [RHEA:25143]
